VPS13D: predicted functional interactions
Reactome functional interaction network. Organism: Homo sapiens.

VPS13D has a predicted functional interaction (classifier score) with MFN2 (0.92), MTX2 (0.89).